A KEGG organism pathway
Organism: Poeciliopsis prolifica (blackstripe livebearer) (Eukaryotes > Animals > Fishes > other Teleostei)
Projected from a reference pathway through KEGG orthologs, so not all of it need apply to this organism.

Reactions:
  (Glc)3 (GlcNAc)2 (Man)9 (PP-Dol)1 + Protein asparagine => Dolichyl diphosphate + (Glc)3 (GlcNAc)2 (Man)9 (Asn)1. Protein asparagine + G00008 <=> Dolichyl diphosphate + G00009 (R05976, EC 2.4.99.18). Catalysed by dolichyl-diphosphooligosaccharide---protein glycosyltransferase subunit 4: ost4 (129368974); dolichyl-diphosphooligosaccharide---protein glycosyltransferase: 129367501, stt3a (129368590), 129374990; dolichyl-diphosphooligosaccharide---protein glycosyltransferase subunit 1 (ribophorin I): rpn1 (129354179); dolichyl-diphosphooligosaccharide---protein glycosyltransferase subunit 2 (ribophorin II): rpn2 (129358441); dolichyl-diphosphooligosaccharide---protein glycosyltransferase subunit DAD1/OST2: dad1 (129362067); dolichyl-diphosphooligosaccharide---protein glycosyltransferase subunit DDOST/WBP1: ddost (129371777); dolichyl-diphosphooligosaccharide---protein glycosyltransferase subunit MAGT1/TUSC3: tusc3 (129367256); oligosaccharyltransferase complex subunit OSTC: ostc (129373277); transmembrane protein 258: tmem258 (129367015); dolichyl-diphosphooligosaccharide--protein glycosyltransferase subunit KCP2: 129357980, krtcap2 (129371289).
  (GlcNAc)2 (Man)9 (Asn)1 => (GlcNAc)2 (Man)8 (Asn)1. H2O + G00011 <=> D-Mannose + G10694 (R06722, EC 3.2.1.209). Catalysed by endoplasmic reticulum Man9GlcNAc2 1,2-alpha-mannosidase: man1b1b (129351596), man1b1a (129366577).
  (GlcNAc)2 (Man)8 (Asn)1 => (GlcNAc)2 (Man)5 (Asn)1. G10694 + 3 H2O <=> G00012 + 3 D-Mannose (R12479, EC 3.2.1.113). Catalysed by mannosyl-oligosaccharide alpha-1,2-mannosidase: man1a2 (129361073), 129370909, man1a1 (129375273).
  (GlcNAc)2 (Man)5 (Asn)1 => (GlcNAc)3 (Man)5 (Asn)1. UDP-N-acetyl-D-glucosamine + G00012 <=> UDP + G00013 (R05983, EC 2.4.1.101). Catalysed by alpha-1,3-mannosyl-glycoprotein beta-1,2-N-acetylglucosaminyltransferase: mgat1b (129352767), 129353518, 129379966.
  (GlcNAc)3 (Man)5 (Asn)1 => (GlcNAc)3 (Man)3 (Asn)1. G00013 + 2 H2O <=> G00014 + 2 alpha-D-Mannose (R05984, EC 3.2.1.114). Catalysed by alpha-mannosidase II: 129356208, 129356960, man2a2 (129361968).
  (GlcNAc)3 (Man)3 (Asn)1 => (GlcNAc)4 (Man)3 (Asn)1. UDP-N-acetyl-D-glucosamine + G00014 <=> UDP + G00015 (R05985, EC 2.4.1.143). Catalysed by alpha-1,6-mannosyl-glycoprotein beta-1,2-N-acetylglucosaminyltransferase: mgat2 (129369098), si:ch73-91k6.2 (129369189).
  (GlcNAc)4 (Man)3 (Asn)1 => Core fucose. GDP-L-fucose + G00015 <=> GDP + Core fucose (R05988, EC 2.4.1.68). Catalysed by glycoprotein 6-alpha-L-fucosyltransferase: fut8b (129375292).
  Core fucose => (Gal)2 (GlcNAc)4 (LFuc)1 (Man)3 (Asn)1. 2 UDP-D-galactose + Core fucose <=> 2 UDP + G00017 (R05989, EC 2.4.1.38). Catalysed by beta-1,4-galactosyltransferase 1: 129354330, 129354410, 129360294, 129364540, 129378948, 129378949; beta-1,4-galactosyltransferase 2: b4galt2 (129362022); beta-1,4-galactosyltransferase 3: 129351035, 129353575, b4galt3 (129372496).
  (GlcNAc)3 (Man)3 (Asn)1 => (GlcNAc)3 (LFuc)1 (Man)3 (Asn)1. GDP-L-fucose + G00014 <=> GDP + G10770 (R09319, EC 2.4.1.68). Catalysed by glycoprotein 6-alpha-L-fucosyltransferase: fut8b.
  (Gal)1 (GlcNAc)3 (LFuc)1 (Man)3 (Asn)1 => (Gal)1 (GlcNAc)2 (LFuc)1 (Man)3 (Asn)1. G13057 + H2O <=> N-Acetyl-D-glucosamine + G13058 (R09323, EC 3.2.1.52). Catalysed by hexosaminidase: hexd (129377469).
  UDP-N-acetyl-D-glucosamine + N-Acetyl-D-glucosaminyldiphosphodolichol <=> UDP + N,N'-Chitobiosyldiphosphodolichol (R05970, EC 2.4.1.141). Catalysed by beta-1,4-N-acetylglucosaminyltransferase: 129356031, 129360752, 129360756; beta-1,4-N-acetylglucosaminyltransferase: alg14 (129353440).
  GDP-D-mannose + N,N'-Chitobiosyldiphosphodolichol <=> GDP + G00003 (R05972, EC 2.4.1.142). Catalysed by beta-1,4-mannosyltransferase: alg1 (129373936).
  GDP-D-mannose + G00003 <=> GDP + G00004 (R05973, EC 2.4.1.132). Catalysed by alpha-1,3/alpha-1,6-mannosyltransferase: alg2 (129371567).
  UDP-N-acetyl-D-glucosamine + G00015 <=> UDP + G00020 (R05987, EC 2.4.1.145). Catalysed by alpha-1,3-mannosylglycoprotein beta-1,4-N-acetylglucosaminyltransferase A/B: zgc:154054 (129353848), 129360620, mgat4a (129361131).
  G00005 + GDP-D-mannose <=> G10526 + GDP (R06127, EC 2.4.1.131). Catalysed by alpha-1,2-mannosyltransferase: 129379097, 129379303.
  G10526 + GDP-D-mannose <=> G00006 + GDP (R06128, EC 2.4.1.131). Catalysed by alpha-1,2-mannosyltransferase: 129379097, 129379303.
  GDP-D-mannose + G00004 <=> GDP + G00005 (R06238, EC 2.4.1.257). Catalysed by alpha-1,3/alpha-1,6-mannosyltransferase: alg2.
  Dolichyl phosphate D-mannose + G00006 <=> Dolichyl phosphate + G10595 (R06258, EC 2.4.1.258). Catalysed by alpha-1,3-mannosyltransferase: alg3 (129362100).
  Dolichyl phosphate D-mannose + G10596 <=> Dolichyl phosphate + G10597 (R06260, EC 2.4.1.260). Catalysed by alpha-1,6-mannosyltransferase: alg12 (129376166).
  Dolichyl phosphate D-mannose + G10597 <=> Dolichyl phosphate + G00007 (R06261, EC 2.4.1.261). Catalysed by alpha-1,2-mannosyltransferase: alg9 (129368693).

Interactions and regulation (reference wiring, genes placed by orthology):
  Key: -> activation, -| inhibition, => induced expression, =| repressed expression, --- binding, -+- dissociation, ..> indirect effect, -/- lost interaction, ... state change.
  man1b1b/man1b1a is linked to man1a2/man1a1/129370909 [MAN1A_C] (relation type not given)
  man1a2/man1a1/129370909 [MAN1A_C] is linked to mgat1b/129353518 [MGAT1]/129379966 [MGAT1] (relation type not given)
  mgat1b/129353518 [MGAT1]/129379966 [MGAT1] is linked to man2a2/129356208 [MAN2]/129356960 [MAN2] (relation type not given)
  man2a2/129356208 [MAN2]/129356960 [MAN2] is linked to mgat2/si:ch73-91k6.2 (relation type not given)

Other genes on the map:
  st3gal3b (129361737): N-acetyllactosaminide alpha-2,3-sialyltransferase (sialyltransferase 6) [K00781; EC 2.4.3.6]
  b4galnt3b (129364225): beta-1,4-N-acetylgalactosaminyltransferase 3 [K09656; EC 2.4.1.244]
  b4galnt4a (129361148): beta-1,4-N-acetylgalactosaminyltransferase 4 [K09657; EC 2.4.1.244]
  129361584: carbohydrate sulfotransferase 8-like [K09672; EC 2.8.2.-]
  hexa (129363390): beta-hexosaminidase subunit alpha isoform X1 [K12373; EC 3.2.1.52]
  hexb (129374261): beta-hexosaminidase subunit beta isoform X1 [K12373; EC 3.2.1.52]
  129362013: alpha-1,3-mannosylglycoprotein beta-1,4-N-acetylglucosaminyltransferase C [K13748; EC 2.4.1.201, 2.4.1.145]
  zgc:101663 (129371691): alpha-1,3-mannosyl-glycoprotein 4-beta-N-acetylglucosaminyltransferase C isoform X1 [K13748; EC 2.4.1.201, 2.4.1.145]
  mgat4c (129371984): alpha-1,3-mannosyl-glycoprotein 4-beta-N-acetylglucosaminyltransferase C [K13748; EC 2.4.1.201, 2.4.1.145]

This pathway is Various types of N-glycan biosynthesis - Poeciliopsis prolifica (blackstripe livebearer).
KEGG pathway pprl00513
Class: Metabolism > Glycan biosynthesis and metabolism

Modules complete in this genome:
  N-glycosylation by oligosaccharyltransferase (M00072)
